RBPMS2: predicted functional interactions
Reactome functional interaction network. Organism: Homo sapiens.

RBPMS2 has a predicted functional interaction (classifier score) with RBPMS (0.89).